# Fatty acid biosynthesis - Klebsiella terrigena
KEGG pathway rtg00061
Organism: Klebsiella terrigena (Prokaryotes > Bacteria > Enterobacteria > Klebsiella)
Genes are placed on KEGG's reference pathway by orthology. The organism may not use every step.
Class: Metabolism > Lipid metabolism

## Fatty acid biosynthesis, elongation (module M00083, complete in this genome)
(1) Acetyl-[acyl-carrier protein] + Malonyl-[acyl-carrier protein] => Acetoacetyl-[acp]. Acetyl-[acyl-carrier protein] + Malonyl-[acyl-carrier protein] <=> Acetoacetyl-[acp] + CO2 + Acyl-carrier protein (R04355, EC 2.3.1.179, 2.3.1.41). Catalysed by 3-oxoacyl-[acyl-carrier-protein] synthase I: fabF_2 (NCTC13098_00342), fabB_1 (NCTC13098_01929); 3-oxoacyl-[acyl-carrier-protein] synthase II: fabF_1 (NCTC13098_00339), fabF_3 (NCTC13098_04452).
(2) Acetoacetyl-[acp] <=> (3R)-3-Hydroxybutanoyl-[acyl-carrier protein]. (3R)-3-Hydroxybutanoyl-[acyl-carrier protein] + NADP+ <=> Acetoacetyl-[acp] + NADPH + H+ (R04533, EC 1.1.1.100). Catalysed by 3-oxoacyl-[acyl-carrier protein] reductase: fabG_2 (NCTC13098_00340), fabG_7 (NCTC13098_03655), fabG_11 (NCTC13098_04454), fabG_14 (NCTC13098_04868), fabG_16 (NCTC13098_05975).
(3) (3R)-3-Hydroxybutanoyl-[acyl-carrier protein] <=> But-2-enoyl-[acyl-carrier protein]. (3R)-3-Hydroxybutanoyl-[acyl-carrier protein] <=> But-2-enoyl-[acyl-carrier protein] + H2O (R04428, EC 4.2.1.59). Catalysed by 3-hydroxyacyl-[acyl-carrier protein] dehydratase / trans-2-decenoyl-[acyl-carrier protein] isomerase: fabA (NCTC13098_04994); 3-hydroxyacyl-[acyl-carrier-protein] dehydratase: fabZ (NCTC13098_06069).
(4) But-2-enoyl-[acyl-carrier protein] <=> Butyryl-[acp]. Butyryl-[acp] + NAD+ <=> But-2-enoyl-[acyl-carrier protein] + NADH + H+ (R04429, EC 1.3.1.9). Catalysed by enoyl-[acyl-carrier protein] reductase I: fabI (NCTC13098_04125). Alternatively: Butyryl-[acp] + NADP+ <=> But-2-enoyl-[acyl-carrier protein] + NADPH + H+ (R04430, EC 1.3.1.10). Catalysed by enoyl-[acyl-carrier protein] reductase I: fabI.
(5) Butyryl-[acp] + Malonyl-[acyl-carrier protein] => 3-Oxohexanoyl-[acp]. Butyryl-[acp] + Malonyl-[acyl-carrier protein] <=> 3-Oxohexanoyl-[acp] + CO2 + Acyl-carrier protein (R04952, EC 2.3.1.179, 2.3.1.41). Catalysed by 3-oxoacyl-[acyl-carrier-protein] synthase I: fabF_2, fabB_1; 3-oxoacyl-[acyl-carrier-protein] synthase II: fabF_1, fabF_3.
(6) 3-Oxohexanoyl-[acp] <=> (3R)-3-Hydroxyhexanoyl-[acyl-carrier protein]. (3R)-3-Hydroxyhexanoyl-[acyl-carrier protein] + NADP+ <=> 3-Oxohexanoyl-[acp] + NADPH + H+ (R04953, EC 1.1.1.100). Catalysed by 3-oxoacyl-[acyl-carrier protein] reductase: fabG_2, fabG_7, fabG_11, fabG_14, fabG_16.
(7) (3R)-3-Hydroxyhexanoyl-[acyl-carrier protein] <=> trans-Hex-2-enoyl-[acp]. (3R)-3-Hydroxyhexanoyl-[acyl-carrier protein] <=> trans-Hex-2-enoyl-[acp] + H2O (R04954, EC 4.2.1.59). Catalysed by 3-hydroxyacyl-[acyl-carrier protein] dehydratase / trans-2-decenoyl-[acyl-carrier protein] isomerase: fabA; 3-hydroxyacyl-[acyl-carrier-protein] dehydratase: fabZ.
(8) trans-Hex-2-enoyl-[acp] <=> Hexanoyl-[acp]. Hexanoyl-[acp] + NAD+ <=> trans-Hex-2-enoyl-[acp] + NADH + H+ (R04955, EC 1.3.1.9). Catalysed by enoyl-[acyl-carrier protein] reductase I: fabI. Alternatively: Hexanoyl-[acp] + NADP+ <=> trans-Hex-2-enoyl-[acp] + NADPH + H+ (R04956, EC 1.3.1.10). Catalysed by enoyl-[acyl-carrier protein] reductase I: fabI.
(9) Hexanoyl-[acp] + Malonyl-[acyl-carrier protein] => 3-Oxooctanoyl-[acp]. Hexanoyl-[acp] + Malonyl-[acyl-carrier protein] <=> 3-Oxooctanoyl-[acp] + CO2 + Acyl-carrier protein (R04957, EC 2.3.1.179, 2.3.1.41). Catalysed by 3-oxoacyl-[acyl-carrier-protein] synthase I: fabF_2, fabB_1; 3-oxoacyl-[acyl-carrier-protein] synthase II: fabF_1, fabF_3.
(10) 3-Oxooctanoyl-[acp] <=> (3R)-3-Hydroxyoctanoyl-[acyl-carrier protein]. (3R)-3-Hydroxyoctanoyl-[acyl-carrier protein] + NADP+ <=> 3-Oxooctanoyl-[acp] + NADPH + H+ (R04536, EC 1.1.1.100). Catalysed by 3-oxoacyl-[acyl-carrier protein] reductase: fabG_2, fabG_7, fabG_11, fabG_14, fabG_16.
(11) (3R)-3-Hydroxyoctanoyl-[acyl-carrier protein] <=> trans-Oct-2-enoyl-[acp]. (3R)-3-Hydroxyoctanoyl-[acyl-carrier protein] <=> trans-Oct-2-enoyl-[acp] + H2O (R04537, EC 4.2.1.59). Catalysed by 3-hydroxyacyl-[acyl-carrier protein] dehydratase / trans-2-decenoyl-[acyl-carrier protein] isomerase: fabA; 3-hydroxyacyl-[acyl-carrier-protein] dehydratase: fabZ.
(12) trans-Oct-2-enoyl-[acp] <=> Octanoyl-[acp]. Octanoyl-[acp] + NAD+ <=> trans-Oct-2-enoyl-[acp] + NADH + H+ (R04958, EC 1.3.1.9). Catalysed by enoyl-[acyl-carrier protein] reductase I: fabI. Alternatively: Octanoyl-[acp] + NADP+ <=> trans-Oct-2-enoyl-[acp] + NADPH + H+ (R04959, EC 1.3.1.10). Catalysed by enoyl-[acyl-carrier protein] reductase I: fabI.
(13) Octanoyl-[acp] + Malonyl-[acyl-carrier protein] => 3-Oxodecanoyl-[acp]. Octanoyl-[acp] + Malonyl-[acyl-carrier protein] <=> 3-Oxodecanoyl-[acp] + CO2 + Acyl-carrier protein (R04960, EC 2.3.1.179, 2.3.1.41). Catalysed by 3-oxoacyl-[acyl-carrier-protein] synthase I: fabF_2, fabB_1; 3-oxoacyl-[acyl-carrier-protein] synthase II: fabF_1, fabF_3.
(14) 3-Oxodecanoyl-[acp] <=> (3R)-3-Hydroxydecanoyl-[acyl-carrier protein]. (3R)-3-Hydroxydecanoyl-[acyl-carrier protein] + NADP+ <=> 3-Oxodecanoyl-[acp] + NADPH (R04534, EC 1.1.1.100). Catalysed by 3-oxoacyl-[acyl-carrier protein] reductase: fabG_2, fabG_7, fabG_11, fabG_14, fabG_16.
(15) (3R)-3-Hydroxydecanoyl-[acyl-carrier protein] <=> trans-Dec-2-enoyl-[acp]. (3R)-3-Hydroxydecanoyl-[acyl-carrier protein] <=> trans-Dec-2-enoyl-[acp] + H2O (R04535, EC 4.2.1.59). Catalysed by 3-hydroxyacyl-[acyl-carrier protein] dehydratase / trans-2-decenoyl-[acyl-carrier protein] isomerase: fabA; 3-hydroxyacyl-[acyl-carrier-protein] dehydratase: fabZ.
(16) trans-Dec-2-enoyl-[acp] <=> Decanoyl-[acp]. Decanoyl-[acp] + NAD+ <=> trans-Dec-2-enoyl-[acp] + NADH + H+ (R04961, EC 1.3.1.9). Catalysed by enoyl-[acyl-carrier protein] reductase I: fabI. Alternatively: Decanoyl-[acp] + NADP+ <=> trans-Dec-2-enoyl-[acp] + NADPH + H+ (R04962, EC 1.3.1.10). Catalysed by enoyl-[acyl-carrier protein] reductase I: fabI.
(17) Decanoyl-[acp] + Malonyl-[acyl-carrier protein] => 3-Oxododecanoyl-[acp]. Decanoyl-[acp] + Malonyl-[acyl-carrier protein] <=> 3-Oxododecanoyl-[acp] + CO2 + Acyl-carrier protein (R04963, EC 2.3.1.179, 2.3.1.41). Catalysed by 3-oxoacyl-[acyl-carrier-protein] synthase I: fabF_2, fabB_1; 3-oxoacyl-[acyl-carrier-protein] synthase II: fabF_1, fabF_3.
(18) 3-Oxododecanoyl-[acp] <=> (3R)-3-Hydroxydodecanoyl-[acyl-carrier protein]. (3R)-3-Hydroxydodecanoyl-[acyl-carrier protein] + NADP+ <=> 3-Oxododecanoyl-[acp] + NADPH + H+ (R04964, EC 1.1.1.100). Catalysed by 3-oxoacyl-[acyl-carrier protein] reductase: fabG_2, fabG_7, fabG_11, fabG_14, fabG_16.
(19) (3R)-3-Hydroxydodecanoyl-[acyl-carrier protein] <=> trans-Dodec-2-enoyl-[acp]. (3R)-3-Hydroxydodecanoyl-[acyl-carrier protein] <=> trans-Dodec-2-enoyl-[acp] + H2O (R04965, EC 4.2.1.59). Catalysed by 3-hydroxyacyl-[acyl-carrier protein] dehydratase / trans-2-decenoyl-[acyl-carrier protein] isomerase: fabA; 3-hydroxyacyl-[acyl-carrier-protein] dehydratase: fabZ.
(20) trans-Dodec-2-enoyl-[acp] <=> Dodecanoyl-[acyl-carrier protein]. Dodecanoyl-[acyl-carrier protein] + NAD+ <=> trans-Dodec-2-enoyl-[acp] + NADH + H+ (R04724, EC 1.3.1.9). Catalysed by enoyl-[acyl-carrier protein] reductase I: fabI. Alternatively: Dodecanoyl-[acyl-carrier protein] + NADP+ <=> trans-Dodec-2-enoyl-[acp] + NADPH + H+ (R04725, EC 1.3.1.10). Catalysed by enoyl-[acyl-carrier protein] reductase I: fabI.
(21) Dodecanoyl-[acyl-carrier protein] + Malonyl-[acyl-carrier protein] => 3-Oxotetradecanoyl-[acp]. Dodecanoyl-[acyl-carrier protein] + Malonyl-[acyl-carrier protein] <=> 3-Oxotetradecanoyl-[acp] + CO2 + Acyl-carrier protein (R04726, EC 2.3.1.179, 2.3.1.41). Catalysed by 3-oxoacyl-[acyl-carrier-protein] synthase I: fabF_2, fabB_1; 3-oxoacyl-[acyl-carrier-protein] synthase II: fabF_1, fabF_3.
(22) 3-Oxotetradecanoyl-[acp] <=> (3R)-3-Hydroxytetradecanoyl-[acyl-carrier protein]. (3R)-3-Hydroxytetradecanoyl-[acyl-carrier protein] + NADP+ <=> 3-Oxotetradecanoyl-[acp] + NADPH + H+ (R04566, EC 1.1.1.100). Catalysed by 3-oxoacyl-[acyl-carrier protein] reductase: fabG_2, fabG_7, fabG_11, fabG_14, fabG_16.
(23) (3R)-3-Hydroxytetradecanoyl-[acyl-carrier protein] <=> trans-Tetradec-2-enoyl-[acp]. (3R)-3-Hydroxytetradecanoyl-[acyl-carrier protein] <=> trans-Tetradec-2-enoyl-[acp] + H2O (R04568, EC 4.2.1.59). Catalysed by 3-hydroxyacyl-[acyl-carrier protein] dehydratase / trans-2-decenoyl-[acyl-carrier protein] isomerase: fabA; 3-hydroxyacyl-[acyl-carrier-protein] dehydratase: fabZ.
(24) trans-Tetradec-2-enoyl-[acp] <=> Tetradecanoyl-[acp]. Tetradecanoyl-[acp] + NAD+ <=> trans-Tetradec-2-enoyl-[acp] + NADH + H+ (R04966, EC 1.3.1.9). Catalysed by enoyl-[acyl-carrier protein] reductase I: fabI. Alternatively: Tetradecanoyl-[acp] + NADP+ <=> trans-Tetradec-2-enoyl-[acp] + NADPH + H+ (R04967, EC 1.3.1.10). Catalysed by enoyl-[acyl-carrier protein] reductase I: fabI.
(25) Tetradecanoyl-[acp] + Malonyl-[acyl-carrier protein] => 3-Oxohexadecanoyl-[acp]. Tetradecanoyl-[acp] + Malonyl-[acyl-carrier protein] <=> 3-Oxohexadecanoyl-[acp] + CO2 + Acyl-carrier protein (R04968, EC 2.3.1.179, 2.3.1.41). Catalysed by 3-oxoacyl-[acyl-carrier-protein] synthase I: fabF_2, fabB_1; 3-oxoacyl-[acyl-carrier-protein] synthase II: fabF_1, fabF_3.
(26) 3-Oxohexadecanoyl-[acp] <=> (3R)-3-Hydroxypalmitoyl-[acyl-carrier protein]. (3R)-3-Hydroxypalmitoyl-[acyl-carrier protein] + NADP+ <=> 3-Oxohexadecanoyl-[acp] + NADPH + H+ (R04543, EC 1.1.1.100). Catalysed by 3-oxoacyl-[acyl-carrier protein] reductase: fabG_2, fabG_7, fabG_11, fabG_14, fabG_16.
(27) (3R)-3-Hydroxypalmitoyl-[acyl-carrier protein] <=> trans-Hexadec-2-enoyl-[acp]. (3R)-3-Hydroxypalmitoyl-[acyl-carrier protein] <=> trans-Hexadec-2-enoyl-[acp] + H2O (R04544, EC 4.2.1.59). Catalysed by 3-hydroxyacyl-[acyl-carrier protein] dehydratase / trans-2-decenoyl-[acyl-carrier protein] isomerase: fabA; 3-hydroxyacyl-[acyl-carrier-protein] dehydratase: fabZ.
(28) trans-Hexadec-2-enoyl-[acp] <=> Hexadecanoyl-[acp]. Hexadecanoyl-[acp] + NAD+ <=> trans-Hexadec-2-enoyl-[acp] + NADH + H+ (R04969, EC 1.3.1.9). Catalysed by enoyl-[acyl-carrier protein] reductase I: fabI. Alternatively: Hexadecanoyl-[acp] + NADP+ <=> trans-Hexadec-2-enoyl-[acp] + NADPH + H+ (R04970, EC 1.3.1.10). Catalysed by enoyl-[acyl-carrier protein] reductase I: fabI.

## Fatty acid biosynthesis, initiation (module M00082, complete in this genome)
(1) Acetyl-CoA <=> Malonyl-CoA. ATP + Acetyl-CoA + HCO3- <=> ADP + Orthophosphate + Malonyl-CoA (R00742, EC 6.4.1.2). Catalysed by acetyl-CoA carboxylase, biotin carboxylase subunit: accC (NCTC13098_00604); acetyl-CoA carboxylase carboxyl transferase subunit alpha: accA (NCTC13098_06063); acetyl-CoA carboxylase carboxyl transferase subunit beta: accD_1 (NCTC13098_01937); acetyl-CoA carboxylase biotin carboxyl carrier protein: accB (NCTC13098_00605).
(2) Malonyl-CoA => Malonyl-[acyl-carrier protein]. Malonyl-CoA + Acyl-carrier protein <=> CoA + Malonyl-[acyl-carrier protein] (R01626, EC 2.3.1.39). Catalysed by [acyl-carrier-protein] S-malonyltransferase: fabD_2 (NCTC13098_04455).
(3) From the substrate of step 1: Acetyl-CoA => Acetyl-[acyl-carrier protein]. Reaction R01624. No gene is listed for this step.
(4) Acetyl-[acyl-carrier protein] + Malonyl-[acyl-carrier protein] => Acetoacetyl-[acp]. Reaction R04355 (fabF_2, fabB_1, fabF_1, fabF_3), as in step 1 of module M00083.
* Alternative to steps 3-4: Acetyl-CoA + Malonyl-[acyl-carrier protein] => Acetoacetyl-[acp]. Acetyl-CoA + Malonyl-[acyl-carrier protein] <=> Acetoacetyl-[acp] + CoA + CO2 (R10707, EC 2.3.1.180). Catalysed by 3-oxoacyl-[acyl-carrier-protein] synthase III: fabH (NCTC13098_04456).

## Further reactions
* Acyl-[acyl-carrier protein] + Malonyl-[acyl-carrier protein] => 3-Oxoacyl-[acyl-carrier protein]. Acyl-[acyl-carrier protein] + Malonyl-[acyl-carrier protein] <=> 3-Oxoacyl-[acyl-carrier protein] + CO2 + Acyl-carrier protein (R02768, EC 2.3.1.179, 2.3.1.41). Catalysed by 3-oxoacyl-[acyl-carrier-protein] synthase I: fabF_2, fabB_1; 3-oxoacyl-[acyl-carrier-protein] synthase II: fabF_1, fabF_3.
* 3-Oxoacyl-[acyl-carrier protein] <=> (3R)-3-Hydroxyacyl-[acyl-carrier protein]. (3R)-3-Hydroxyacyl-[acyl-carrier protein] + NADP+ <=> 3-Oxoacyl-[acyl-carrier protein] + NADPH + H+ (R02767, EC 1.1.1.100). Catalysed by 3-oxoacyl-[acyl-carrier protein] reductase: fabG_2, fabG_7, fabG_11, fabG_14, fabG_16.
* (3R)-3-Hydroxyacyl-[acyl-carrier protein] <=> trans-2,3-Dehydroacyl-[acyl-carrier protein]. (3R)-3-Hydroxyacyl-[acyl-carrier protein] <=> trans-2,3-Dehydroacyl-[acyl-carrier protein] + H2O (R10208, EC 4.2.1.59). Catalysed by 3-hydroxyacyl-[acyl-carrier protein] dehydratase / trans-2-decenoyl-[acyl-carrier protein] isomerase: fabA; 3-hydroxyacyl-[acyl-carrier-protein] dehydratase: fabZ.
* trans-2,3-Dehydroacyl-[acyl-carrier protein] <=> Acyl-[acyl-carrier protein]. Acyl-[acyl-carrier protein] + NAD+ <=> trans-2,3-Dehydroacyl-[acyl-carrier protein] + NADH + H+ (R01403, EC 1.3.1.9). Catalysed by enoyl-[acyl-carrier protein] reductase I: fabI.
* trans-2,3-Dehydroacyl-[acyl-carrier protein] <=> Acyl-[acyl-carrier protein]. Acyl-[acyl-carrier protein] + NADP+ <=> trans-2,3-Dehydroacyl-[acyl-carrier protein] + NADPH + H+ (R01404, EC 1.3.1.10). Catalysed by enoyl-[acyl-carrier protein] reductase I: fabI.
* Hexadecanoyl-[acp] + Malonyl-[acyl-carrier protein] => 3-Oxostearoyl-[acp]. Hexadecanoyl-[acp] + Malonyl-[acyl-carrier protein] <=> 3-Oxostearoyl-[acp] + Acyl-carrier protein + CO2 (R07762, EC 2.3.1.179, 2.3.1.41). Catalysed by 3-oxoacyl-[acyl-carrier-protein] synthase I: fabF_2, fabB_1; 3-oxoacyl-[acyl-carrier-protein] synthase II: fabF_1, fabF_3.
* 3-Oxostearoyl-[acp] <=> (3R)-3-Hydroxyoctadecanoyl-[acyl-carrier protein]. 3-Oxostearoyl-[acp] + NADPH + H+ <=> (3R)-3-Hydroxyoctadecanoyl-[acyl-carrier protein] + NADP+ (R07763, EC 1.1.1.100). Catalysed by 3-oxoacyl-[acyl-carrier protein] reductase: fabG_2, fabG_7, fabG_11, fabG_14, fabG_16.
* (3R)-3-Hydroxyoctadecanoyl-[acyl-carrier protein] <=> (2E)-Octadecenoyl-[acp]. (3R)-3-Hydroxyoctadecanoyl-[acyl-carrier protein] <=> (2E)-Octadecenoyl-[acp] + H2O (R07764, EC 2.3.1.-, 4.2.1.-). Catalysed by 3-hydroxyacyl-[acyl-carrier-protein] dehydratase: fabZ.
* (2E)-Octadecenoyl-[acp] <=> Octadecanoyl-[acyl-carrier protein]. (2E)-Octadecenoyl-[acp] + NADH + H+ <=> Octadecanoyl-[acyl-carrier protein] + NAD+ (R07765, EC 1.3.1.9). Catalysed by enoyl-[acyl-carrier protein] reductase I: fabI.
* trans-Dec-2-enoyl-[acp] <=> cis-Dec-3-enoyl-[acp] (R07639, EC 5.3.3.14). Catalysed by 3-hydroxyacyl-[acyl-carrier protein] dehydratase / trans-2-decenoyl-[acyl-carrier protein] isomerase: fabA.

## Other genes on the map
* acpP_1 (NCTC13098_00353): Acyl carrier protein [K02078]
* NCTC13098_00354: acyl carrier protein [K02078]
* acpP_2 (NCTC13098_04453): Fatty acid synthase acyl carrier protein [K02078]

## Compounds on the reference map, across all species
Acetyl-CoA; Malonyl-CoA; Palmitoyl-CoA; Acyl-[acyl-carrier protein]; Acyl-carrier protein; Hexadecanoic acid; Malonate; Long-chain fatty acid; 3-Oxoacyl-[acyl-carrier protein]; trans-2,3-Dehydroacyl-[acyl-carrier protein]; (9Z)-Octadecenoic acid; Oleoyl-[acyl-carrier protein]; Malonyl-[acyl-carrier protein]; (3R)-3-Hydroxyacyl-[acyl-carrier protein]; Octadecanoic acid; Decanoic acid; Dodecanoic acid; Long-chain acyl-CoA; Acetyl-[acyl-carrier protein]; Octadecanoyl-[acyl-carrier protein]; cis-Dec-3-enoyl-[acp]; But-2-enoyl-[acyl-carrier protein]; (3R)-3-Hydroxybutanoyl-[acyl-carrier protein]; (3R)-3-Hydroxydecanoyl-[acyl-carrier protein]; (3R)-3-Hydroxyoctanoyl-[acyl-carrier protein]; (3R)-3-Hydroxypalmitoyl-[acyl-carrier protein]; (3R)-3-Hydroxytetradecanoyl-[acyl-carrier protein]; Dodecanoyl-[acyl-carrier protein]; Acetoacetyl-[acp]; Butyryl-[acp]; 3-Oxohexanoyl-[acp]; (3R)-3-Hydroxyhexanoyl-[acyl-carrier protein]; trans-Hex-2-enoyl-[acp]; Hexanoyl-[acp]; 3-Oxooctanoyl-[acp]; trans-Oct-2-enoyl-[acp]; Octanoyl-[acp]; 3-Oxodecanoyl-[acp]; trans-Dec-2-enoyl-[acp]; Decanoyl-[acp]; 3-Oxododecanoyl-[acp]; (3R)-3-Hydroxydodecanoyl-[acyl-carrier protein]; trans-Dodec-2-enoyl-[acp]; 3-Oxotetradecanoyl-[acp]; trans-Tetradec-2-enoyl-[acp]; Tetradecanoyl-[acp]; 3-Oxohexadecanoyl-[acp]; trans-Hexadec-2-enoyl-[acp]; Hexadecanoyl-[acp]; Octanoic acid; Tetradecanoic acid; (9Z)-Hexadecenoic acid; 3-Oxostearoyl-[acp]; (3R)-3-Hydroxyoctadecanoyl-[acyl-carrier protein]; (2E)-Octadecenoyl-[acp]; Hexadecenoyl-[acyl-carrier protein]; Long-chain acyl-[acyl-carrier protein]; n-7 Unsaturated acyl-[acyl-carrier protein]

## Modules complete in this genome
* Fatty acid biosynthesis, initiation (M00082)
* Fatty acid biosynthesis, elongation (M00083)

## Related pathways
* Citrate cycle (TCA cycle); Fatty acid degradation; beta-Alanine metabolism; Glycerolipid metabolism; Glycerophospholipid metabolism; Pyruvate metabolism; Lipoic acid metabolism
